# Streptomycin biosynthesis - Streptomyces huasconensis
KEGG pathway shk00521
Organism: Streptomyces huasconensis (Prokaryotes > Bacteria > Actinomycetota > Streptomyces)
Genes are placed on KEGG's reference pathway by orthology. The organism may not use every step.
Class: Metabolism > Biosynthesis of other secondary metabolites

[dTDP-L-Rha biosynthesis, Glc-1P => dTDP-L-Rha (module M00793, partly present)]
1) D-Glucose 1-phosphate => dTDP-glucose. dTTP + D-Glucose 1-phosphate <=> Diphosphate + dTDP-glucose (R02328, EC 2.7.7.24). Catalysed by glucose-1-phosphate thymidylyltransferase: rfbA (J2N69_28795), J2N69_01030.
2) dTDP-glucose => dTDP-4-oxo-6-deoxy-D-glucose. dTDP-glucose <=> dTDP-4-oxo-6-deoxy-D-glucose + H2O (R06513, EC 4.2.1.46). Catalysed by dTDP-glucose 4,6-dehydratase: rfbB (J2N69_28800), J2N69_29980, J2N69_30040, rfbB (J2N69_05360).
3) dTDP-4-oxo-6-deoxy-D-glucose <=> dTDP-4-dehydro-beta-L-rhamnose (R06514, EC 5.1.3.13). Catalysed by dTDP-4-dehydrorhamnose 3,5-epimerase: rfbC (J2N69_02520).
4) dTDP-4-dehydro-beta-L-rhamnose => dTDP-L-rhamnose. Reaction R02777. No gene is listed for this step.

[Further reactions]
  D-Glucose 6-phosphate <=> 1D-myo-Inositol 3-phosphate (R07324, EC 5.5.1.4). Catalysed by myo-inositol-1-phosphate synthase: J2N69_32090, J2N69_18475.
  1D-myo-Inositol 3-phosphate => myo-Inositol. 1D-myo-Inositol 3-phosphate + H2O <=> myo-Inositol + Orthophosphate (R01187, EC 3.1.3.25). Catalysed by myo-inositol-1(or 4)-monophosphatase: J2N69_27980.
  myo-Inositol => 2,4,6/3,5-Pentahydroxycyclohexanone. myo-Inositol + NAD+ <=> 2,4,6/3,5-Pentahydroxycyclohexanone + NADH + H+ (R01183, EC 1.1.1.18). Catalysed by myo-inositol 2-dehydrogenase / D-chiro-inositol 1-dehydrogenase: J2N69_30815, J2N69_34920.
  D-Glucose => D-Glucose 6-phosphate. ATP + D-Glucose <=> ADP + D-Glucose 6-phosphate (R00299, EC 2.7.1.2). Catalysed by glucokinase: J2N69_30840, J2N69_04070, J2N69_09160, J2N69_16660.
